Tetrahydrofolate interconversion in Corallococcus carmarthensis

Class: One-carbon metabolism. Proteins placed by automatic annotation (unreviewed entries).

Member: glycine hydroxymethyltransferase (EC 2.1.2.1). Genes: glyA (D7X32_20050, A0A3A8K2K8)
  (6R)-5,10-methylene-5,6,7,8-tetrahydrofolate + glycine + H2O = (6S)-5,6,7,8-tetrahydrofolate + L-serine [RHEA:15481]
Member: methylenetetrahydrofolate reductase (NADH) (EC 1.5.1.54); methylenetetrahydrofolate reductase [NAD(P)H] (EC 1.5.1.20). Genes: metF (D7X32_34460, A0A3A8JYL7)
  (6S)-5-methyl-5,6,7,8-tetrahydrofolate + NAD(+) = (6R)-5,10-methylene-5,6,7,8-tetrahydrofolate + NADH + H(+) [RHEA:19821]
Member: formate--tetrahydrofolate ligase (EC 6.3.4.3). Genes: fhs (D7X32_30100, A0A3A8JTI0)
  (6S)-5,6,7,8-tetrahydrofolate + formate + ATP = (6R)-10-formyltetrahydrofolate + ADP + phosphate [RHEA:20221]
Member: methylenetetrahydrofolate dehydrogenase (NADP(+)) (EC 1.5.1.5); methenyltetrahydrofolate cyclohydrolase (EC 3.5.4.9). Genes: folD (D7X32_44410, A0A3A8JPQ5)
  (6R)-5,10-methylene-5,6,7,8-tetrahydrofolate + NADP(+) = (6R)-5,10-methenyltetrahydrofolate + NADPH [RHEA:22812]
  (6R)-5,10-methenyltetrahydrofolate + H2O = (6R)-10-formyltetrahydrofolate + H(+) [RHEA:23700]
